# Protein homeostasis > proteolysis > serine-type peptidase activities > S8-class protease (subtilisin) families > protease (SBT6.1)

Organism: Marchantia polymorpha
Source: MapMan bin assignment (PLAZA 5.0)

Genes assigned to this bin (1):
- Mapoly0155s0018

Identifier: 19.4.2.1.6
Parent bin: Protein homeostasis > proteolysis > serine-type peptidase activities > S8-class protease (subtilisin) families
